AGORA2 Providencia rettgeri Dmel1: NAD metabolism
Organism: Providencia rettgeri Dmel1
21 reactions and 27 genes.
Reactions are grouped by the subsystem they have in other AGORA2 strains.

1. L-aspartate oxidase (ASPO1), EC 1.4.3.16
   L-aspartate + H2O + O2 -> Hydrogen peroxide + Ammonium + Oxaloacetate  (cytoplasm)
   Genes: WP_004912812.1 or OOC_RS14720

2. L-aspartate oxidase (ASPO2), EC 1.4.3.16
   L-aspartate + NAD+ -> 2 H+ + Iminoaspartate + NADH  (cytoplasm)
   Genes: I6L80_RS18445

3. quinolinate synthase (QULNS), EC 4.1.99.-
   Dihydroxyacetone phosphate + Iminoaspartate -> 2 H2O + phosphate + quinolinate(2-)  (cytoplasm)
   Genes: 1141663.3.1474.peg

4. Nicotinate-Nucleotide Diphosphorylase (Carboxylating) (NNDPR), EC 2.4.2.19
   2 H+ + 5-Phospho-alpha-D-ribose 1-diphosphate + quinolinate(2-) -> CO2 + Nicotinate D-ribonucleotide + Diphosphate  (cytoplasm)
   Genes: 1141663.3.3219.peg

5. Nicotinate-Nucleotide Adenylyltransferase (NNATr), EC 2.7.7.1, 2.7.7.18
   ATP + H+ + Nicotinate D-ribonucleotide -> Deamino-NAD+ + Diphosphate  (cytoplasm)
   Genes: 1141663.3.1404_4.peg

6. NAD synthase (nh3) (NADS1), EC 6.3.1.5, 6.3.5.1
   ATP + Deamino-NAD+ + Ammonium -> AMP + H+ + NAD+ + Diphosphate  (cytoplasm)
   Genes: 1141663.3.3060.peg

7. NAD Synthase (Glutamine-Hydrolysing) (NADS2), EC 6.3.5.1
   ATP + Deamino-NAD+ + L-glutamine + H2O -> AMP + L-glutamate + H+ + NAD+ + Diphosphate  (cytoplasm)
   Genes: OOC_RS14550 or WP_004912764.1

8. Nicotinate-nucleotide dimethylbenzimidazole phosphoribosyltransferase (NNDMBRT), EC 2.4.2.21
   5,6-Dimethylbenzimidazole + Nicotinate D-ribonucleotide -> N1-(5-Phospho-alpha-D-ribosyl)-5,6-dimethylbenzimidazole + H+ + Nicotinate  (cytoplasm)

9. NAPRTase (NAPRT), EC 2.4.2.11
   H+ + Nicotinate + 5-Phospho-alpha-D-ribose 1-diphosphate -> Nicotinate D-ribonucleotide + Diphosphate  (cytoplasm)
   Genes: pncB or OOC_RS08070

10. Nicotinate D-Ribonucleotide Phosphohydrolase (NT5C), EC 3.1.3.-, 3.1.3.5
   H2O + Nicotinate D-ribonucleotide -> Nicotinate D-ribonucleoside + phosphate  (cytoplasm)
   Genes: OOC_RS12765 or OOC_RS16200

11. nucleotide phosphatase (NP1_r), EC 2.4.2.1
   H+ + Nicotinate + alpha-D-Ribose 1-phosphate <-> Nicotinate D-ribonucleoside + phosphate  (cytoplasm)
   Genes: OOC_RS01975 or OOC_RS18440 or deoD or WP_004906865.1

12. L-aspartate oxidase (ASPO5), EC 1.4.3.16
   L-aspartate + Fumarate -> H+ + Iminoaspartate + Succinate  (cytoplasm)

13. L-aspartate oxidase (ASPO6), EC 1.4.3.16
   L-aspartate + O2 -> Hydrogen peroxide + H+ + Iminoaspartate  (cytoplasm)
   Genes: 1141663.3.3095.peg

14. L-aspartate:nad[c]P+ oxidoreductase (deaminating) (L_ASPR), EC 1.4.1.21
   L-aspartate + NADP+ -> 2 H+ + Iminoaspartate + NADPH  (cytoplasm)
   Genes: I6L80_RS18445

15. NAD Kinase (NADK), EC 2.7.1.23
   ATP + NAD+ -> ADP + H+ + NADP+  (cytoplasm)
   Genes: OOC_RS14770

16. NAD kinase (dTTP) (NADK2), EC 2.7.1.23
   dTTP + NAD+ -> dTDP + H+ + NADP+  (cytoplasm)
   Genes: OOC_RS14770

17. nicotinamide-nucleotide adenylyltransferase (NMNAT), EC 2.7.7.1, 2.7.7.18
   ATP + H+ + NMN -> NAD+ + Diphosphate  (cytoplasm)
   Genes: OOC_RS18370 or OOC_RS06695

18. NMN phosphatase (NMNPH), EC 3.1.3.2
   ADP + H+ + NMN -> ATP + N-Ribosylnicotinamide  (cytoplasm)
   Genes: OOC_RS18370 or OOC_RS18200

19. Purine-Nucleoside Phosphorylase (PNP), EC 2.4.2.-, 2.4.2.1
   phosphate + N-Ribosylnicotinamide <-> H+ + Nicotinamide + alpha-D-Ribose 1-phosphate  (cytoplasm)
   Genes: OOC_RS01975 or OOC_RS18440 or WP_004906865.1 or deoD

20. nicotinamidase (NNAM), EC 3.5.1.19
   H2O + Nicotinamide -> Nicotinate + Ammonium  (cytoplasm)
   Genes: OOC_RS11700

21. NAD(P) transhydrogenase (B-specific) (THD1), EC 1.6.1.1
   NAD+ + NADPH <-> NADH + NADP+  (cytoplasm)
   Genes: OOC_RS02575 or OOC_RS10735 or OOC_RS10740 or WP_004910772.1